# Glycolysis / Gluconeogenesis - Thermotoga maritima MSB8
KEGG pathway tmw00010
Organism: Thermotoga maritima MSB8 (Prokaryotes > Bacteria > Thermotogota > Thermotoga)
Genes are placed on KEGG's reference pathway by orthology. The organism may not use every step.
Class: Metabolism > Carbohydrate metabolism

Glycolysis is the process of converting glucose into pyruvate and generating small amounts of ATP (energy) and NADH (reducing power). It is a central pathway that produces important precursor metabolites: six-carbon compounds of glucose-6P and fructose-6P and three-carbon compounds of glycerone-P, glyceraldehyde-3P, glycerate-3P, phosphoenolpyruvate, and pyruvate. Acetyl-CoA, another important precursor metabolite, is produced by oxidative decarboxylation of pyruvate. When the enzyme genes of this pathway are examined in completely sequenced genomes, the reaction steps of three-carbon compounds from glycerone-P to pyruvate form a conserved core module, which is found in almost all organisms and which sometimes contains operon structures in bacterial genomes. Gluconeogenesis is a synthesis pathway of glucose from noncarbohydrate precursors. It is essentially a reversal of glycolysis with minor variations of alternative paths.

[Glycolysis (Embden-Meyerhof pathway), glucose => pyruvate (module M00001, complete in this genome)]
Step 1: alpha-D-Glucose => alpha-D-Glucose 6-phosphate. ATP + alpha-D-Glucose <=> ADP + alpha-D-Glucose 6-phosphate (R01786, EC 2.7.1.2). Catalysed by glucokinase: THMA_1501.
Step 2: alpha-D-Glucose 6-phosphate <=> D-Fructose 6-phosphate (R13199, EC 5.3.1.9). Catalysed by glucose-6-phosphate isomerase: THMA_1412.
Step 3: D-Fructose 6-phosphate => D-Fructose 1,6-bisphosphate. ATP + D-Fructose 6-phosphate <=> ADP + D-Fructose 1,6-bisphosphate (R00756, EC 2.7.1.11). Catalysed by 6-phosphofructokinase 1: THMA_0216; ATP-dependent phosphofructokinase / diphosphate-dependent phosphofructokinase: THMA_0296.
Step 4: D-Fructose 1,6-bisphosphate <=> Glycerone phosphate + D-Glyceraldehyde 3-phosphate (R01068, EC 4.1.2.13). Catalysed by fructose-bisphosphate aldolase, class II: kbaY (THMA_0280).
Step 5: Glycerone phosphate <=> D-Glyceraldehyde 3-phosphate. D-Glyceraldehyde 3-phosphate <=> Glycerone phosphate (R01015, EC 5.3.1.1). Catalysed by triosephosphate isomerase (TIM): THMA_0704.
Step 6: D-Glyceraldehyde 3-phosphate <=> 3-Phospho-D-glyceroyl phosphate. D-Glyceraldehyde 3-phosphate + Orthophosphate + NAD+ <=> 3-Phospho-D-glyceroyl phosphate + NADH + H+ (R01061, EC 1.2.1.12). Catalysed by glyceraldehyde 3-phosphate dehydrogenase (phosphorylating): THMA_0703.
Step 7: 3-Phospho-D-glyceroyl phosphate <=> 3-Phospho-D-glycerate. ATP + 3-Phospho-D-glycerate <=> ADP + 3-Phospho-D-glyceroyl phosphate (R01512, EC 2.7.2.3). Catalysed by phosphoglycerate kinase: THMA_0704.
Step 8: 3-Phospho-D-glycerate <=> 2-Phospho-D-glycerate. 2-Phospho-D-glycerate <=> 3-Phospho-D-glycerate (R01518, EC 5.4.2.12). Catalysed by 2,3-bisphosphoglycerate-independent phosphoglycerate mutase: THMA_1818.
Step 9: 2-Phospho-D-glycerate <=> Phosphoenolpyruvate. 2-Phospho-D-glycerate <=> Phosphoenolpyruvate + H2O (R00658, EC 4.2.1.11). Catalysed by enolase 1/2/3: eno (THMA_0899).
Step 10: Phosphoenolpyruvate => Pyruvate. ATP + Pyruvate <=> ADP + Phosphoenolpyruvate (R00200, EC 2.7.1.40). Catalysed by pyruvate kinase: THMA_0215.

[Further reactions]
* Pyruvate <=> Acetyl-CoA. 2 Reduced ferredoxin + Acetyl-CoA + CO2 + 2 H+ <=> 2 Oxidized ferredoxin + Pyruvate + CoA (R01196, EC 1.2.7.1, 1.2.7.11). Catalysed by pyruvate ferredoxin oxidoreductase alpha subunit: porA (THMA_0013); pyruvate ferredoxin oxidoreductase beta subunit: THMA_0014; pyruvate ferredoxin oxidoreductase delta subunit: THMA_0012; pyruvate ferredoxin oxidoreductase gamma subunit: THMA_0011; 2-oxoglutarate/2-oxoacid ferredoxin oxidoreductase subunit alpha: THMA_0900, THMA_1189, THMA_1801; 2-oxoglutarate/2-oxoacid ferredoxin oxidoreductase subunit beta: THMA_0411, THMA_1190, THMA_1802.
* Enzyme N6-(dihydrolipoyl)lysine <=> Enzyme N6-(lipoyl)lysine. Enzyme N6-(dihydrolipoyl)lysine + NAD+ <=> Enzyme N6-(lipoyl)lysine + NADH + H+ (R07618, EC 1.8.1.4). Catalysed by dihydrolipoyl dehydrogenase: THMA_0388.
* alpha-D-Glucose <=> beta-D-Glucose (R01602, EC 5.1.3.3). Catalysed by aldose 1-epimerase: THMA_0289.
* beta-D-Glucose => beta-D-Glucose 6-phosphate. ATP + beta-D-Glucose <=> ADP + beta-D-Glucose 6-phosphate (R01600, EC 2.7.1.2). Catalysed by glucokinase: THMA_1501.
* alpha-D-Glucose 6-phosphate <=> beta-D-Glucose 6-phosphate (R02739, EC 5.3.1.9). Catalysed by glucose-6-phosphate isomerase: THMA_1412.
* alpha-D-Glucose 6-phosphate <=> beta-D-Fructose 6-phosphate (R02740, EC 5.3.1.9). Catalysed by glucose-6-phosphate isomerase: THMA_1412.
* D-Fructose 6-phosphate <=> D-Fructose 1,6-bisphosphate. Diphosphate + D-Fructose 6-phosphate <=> Orthophosphate + D-Fructose 1,6-bisphosphate (R00764, EC 2.7.1.90). Catalysed by ATP-dependent phosphofructokinase / diphosphate-dependent phosphofructokinase: THMA_0296.
* Pyruvate <=> Phosphoenolpyruvate. ATP + Pyruvate + Orthophosphate <=> AMP + Phosphoenolpyruvate + Diphosphate (R00206, EC 2.7.9.1). Catalysed by pyruvate, orthophosphate dikinase: THMA_0279.
* (S)-Lactate <=> Pyruvate. (S)-Lactate + NAD+ <=> Pyruvate + NADH + H+ (R00703, EC 1.1.1.27). Catalysed by L-lactate dehydrogenase: THMA_1917.
* Ethanol <=> Acetaldehyde. Ethanol + NAD+ <=> Acetaldehyde + NADH + H+ (R00754, EC 1.1.1.1). Catalysed by alcohol dehydrogenase: THMA_0107, THMA_0942.
* Salicin 6-phosphate => beta-D-Glucose 6-phosphate. Salicin 6-phosphate + H2O <=> Salicyl alcohol + beta-D-Glucose 6-phosphate (R05134, EC 3.2.1.86). Catalysed by 6-phospho-beta-glucosidase: THMA_1306.
* Arbutin 6-phosphate => beta-D-Glucose 6-phosphate. Arbutin 6-phosphate + H2O <=> Hydroquinone + beta-D-Glucose 6-phosphate (R05133, EC 3.2.1.86). Catalysed by 6-phospho-beta-glucosidase: THMA_1306.

[Compounds on the reference map, across all species]
Pyruvate; Acetyl-CoA; D-Glucose; Acetate; Oxaloacetate; Thiamin diphosphate; Phosphoenolpyruvate; Acetaldehyde; D-Fructose 6-phosphate; D-Glucose 1-phosphate; Glycerone phosphate; D-Glyceraldehyde 3-phosphate; (S)-Lactate; 3-Phospho-D-glycerate; beta-D-Glucose; 3-Phospho-D-glyceroyl phosphate; alpha-D-Glucose; D-Fructose 1,6-bisphosphate; Ethanol; 2-Phospho-D-glycerate; alpha-D-Glucose 6-phosphate; 2,3-Bisphospho-D-glycerate; beta-D-Glucose 6-phosphate; Salicin; 2-(alpha-Hydroxyethyl)thiamine diphosphate; Arbutin; Arbutin 6-phosphate; Salicin 6-phosphate; Enzyme N6-(lipoyl)lysine; Enzyme N6-(dihydrolipoyl)lysine; [Dihydrolipoyllysine-residue acetyltransferase] S-acetyldihydrolipoyllysine

[Modules complete in this genome]
* Glycolysis, core module involving three-carbon compounds (M00002)
* Glycolysis (Embden-Meyerhof pathway), glucose => pyruvate (M00001)
* Pyruvate oxidation, pyruvate => acetyl-CoA (M00307)

[Related pathways]
* Citrate cycle (TCA cycle); Pentose phosphate pathway; Starch and sucrose metabolism; Pyruvate metabolism; Propanoate metabolism; Carbon fixation by Calvin cycle
